A KEGG organism pathway
Organism: Methylocella tundrae (Prokaryotes > Bacteria > Alphaproteobacteria > Methylocella)
The steps and any description are KEGG's general ones. This genome's genes are matched to them by orthology.

## Reactions
di-trans,poly-cis-Undecaprenyl diphosphate => di-trans,poly-cis-Undecaprenyl phosphate. di-trans,poly-cis-Undecaprenyl diphosphate + H2O <=> di-trans,poly-cis-Undecaprenyl phosphate + Orthophosphate (R05627, EC 3.6.1.27). Catalysed by undecaprenyl-diphosphatase: uppP (MTUNDRAET4_0419).

This pathway is Teichoic acid biosynthesis - Methylocella tundrae.
KEGG pathway mtun00552
Class: Metabolism > Glycan biosynthesis and metabolism

Teichoic acids (TAs) are a class of cell surface glycopolymers found in the cell wall of Gram-positive bacteria. They are anionic polymers consisting of glycerol phosphate (GroP) or ribitol phosphate (RboP) repeat units linked by phosphodiester bonds. There are two types of teichoic acids: wall teichoic acid (WTA), which is attached to peptidoglycan by a disaccharide linkage unit, and lipoteichoic acid (LTA), which is attached to the plasma membrane by the Glc-DAG anchor. The repat units of both WTA and LTA may further be modified by glycosyl residues and/or D-alanine esters, generating structural variations.
